Purine metabolism - Komagataeibacter europaeus
KEGG pathway keu00230
Organism: Komagataeibacter europaeus (Prokaryotes > Bacteria > Alphaproteobacteria > Komagataeibacter)
Derived from the reference map by orthology, which does not show that the pathway is active here.
Only part of this genome's gene assignments is listed here.
Class: Metabolism > Nucleotide metabolism

[De novo purine biosynthesis, PRPP + glutamine => IMP (module M00048, complete in this genome)]
(1) 5-Phospho-alpha-D-ribose 1-diphosphate + L-Glutamine => 5-Phosphoribosylamine. 5-Phosphoribosylamine + Diphosphate + L-Glutamate <=> L-Glutamine + 5-Phospho-alpha-D-ribose 1-diphosphate + H2O (R01072, EC 2.4.2.14). Catalysed by amidophosphoribosyltransferase: S101446_02506.
(2) 5-Phosphoribosylamine => 5'-Phosphoribosylglycinamide. ATP + 5-Phosphoribosylamine + Glycine <=> ADP + Orthophosphate + 5'-Phosphoribosylglycinamide (R04144, EC 6.3.4.13). Catalysed by phosphoribosylamine---glycine ligase: purD (S101446_02499).
(3) 5'-Phosphoribosylglycinamide => 5'-Phosphoribosyl-N-formylglycinamide. 10-Formyltetrahydrofolate + 5'-Phosphoribosylglycinamide <=> Tetrahydrofolate + 5'-Phosphoribosyl-N-formylglycinamide (R04325, EC 2.1.2.2). Catalysed by phosphoribosylglycinamide formyltransferase 1: purN (S101446_03016).
(4) 5'-Phosphoribosyl-N-formylglycinamide => 2-(Formamido)-N1-(5'-phosphoribosyl)acetamidine. ATP + 5'-Phosphoribosyl-N-formylglycinamide + L-Glutamine + H2O <=> ADP + Orthophosphate + 2-(Formamido)-N1-(5'-phosphoribosyl)acetamidine + L-Glutamate (R04463, EC 6.3.5.3). Catalysed by phosphoribosylformylglycinamidine synthase subunit PurS: S101446_01137; phosphoribosylformylglycinamidine synthase subunit PurQ / glutaminase: S101446_01135; phosphoribosylformylglycinamidine synthase subunit PurL: S101446_01134.
(5) 2-(Formamido)-N1-(5'-phosphoribosyl)acetamidine => Aminoimidazole ribotide. ATP + 2-(Formamido)-N1-(5'-phosphoribosyl)acetamidine <=> ADP + Orthophosphate + Aminoimidazole ribotide (R04208, EC 6.3.3.1). Catalysed by phosphoribosylformylglycinamidine cyclo-ligase: purM (S101446_03017).
(6) Aminoimidazole ribotide => 5-Carboxyamino-1-(5-phospho-D-ribosyl)imidazole. ATP + Aminoimidazole ribotide + HCO3- <=> ADP + Orthophosphate + 5-Carboxyamino-1-(5-phospho-D-ribosyl)imidazole (R07404, EC 6.3.4.18). Catalysed by 5-(carboxyamino)imidazole ribonucleotide synthase: purK (S101446_03043).
(7) 5-Carboxyamino-1-(5-phospho-D-ribosyl)imidazole <=> 1-(5-Phospho-D-ribosyl)-5-amino-4-imidazolecarboxylate (R07405, EC 5.4.99.18). Catalysed by 5-(carboxyamino)imidazole ribonucleotide mutase: purE (S101446_03044).
(8) 1-(5-Phospho-D-ribosyl)-5-amino-4-imidazolecarboxylate <=> 1-(5'-Phosphoribosyl)-5-amino-4-(N-succinocarboxamide)-imidazole. ATP + 1-(5-Phospho-D-ribosyl)-5-amino-4-imidazolecarboxylate + L-Aspartate <=> ADP + Orthophosphate + 1-(5'-Phosphoribosyl)-5-amino-4-(N-succinocarboxamide)-imidazole (R04591, EC 6.3.2.6). Catalysed by phosphoribosylaminoimidazole-succinocarboxamide synthase: purC (S101446_01138).
(9) 1-(5'-Phosphoribosyl)-5-amino-4-(N-succinocarboxamide)-imidazole <=> 1-(5'-Phosphoribosyl)-5-amino-4-imidazolecarboxamide. 1-(5'-Phosphoribosyl)-5-amino-4-(N-succinocarboxamide)-imidazole <=> Fumarate + 1-(5'-Phosphoribosyl)-5-amino-4-imidazolecarboxamide (R04559, EC 4.3.2.2). Catalysed by adenylosuccinate lyase: purB (S101446_01140).
(10) 1-(5'-Phosphoribosyl)-5-amino-4-imidazolecarboxamide => 1-(5'-Phosphoribosyl)-5-formamido-4-imidazolecarboxamide. 10-Formyltetrahydrofolate + 1-(5'-Phosphoribosyl)-5-amino-4-imidazolecarboxamide <=> Tetrahydrofolate + 1-(5'-Phosphoribosyl)-5-formamido-4-imidazolecarboxamide (R04560, EC 2.1.2.3). Catalysed by phosphoribosylaminoimidazolecarboxamide formyltransferase / IMP cyclohydrolase: purH (S101446_02296).
(11) 1-(5'-Phosphoribosyl)-5-formamido-4-imidazolecarboxamide <=> IMP. IMP + H2O <=> 1-(5'-Phosphoribosyl)-5-formamido-4-imidazolecarboxamide (R01127, EC 3.5.4.10). Catalysed by phosphoribosylaminoimidazolecarboxamide formyltransferase / IMP cyclohydrolase: purH.

[Guanine ribonucleotide biosynthesis, IMP => GDP,GTP (module M00050, complete in this genome)]
(1) IMP => Xanthosine 5'-phosphate. IMP + NAD+ + H2O <=> Xanthosine 5'-phosphate + NADH + H+ (R01130, EC 1.1.1.205). Catalysed by IMP dehydrogenase: S101446_01092.
(2) Xanthosine 5'-phosphate => GMP. ATP + Xanthosine 5'-phosphate + Ammonia <=> AMP + Diphosphate + GMP (R01230, EC 6.3.5.2). Catalysed by GMP synthase (glutamine-hydrolysing): guaA (S101446_01169). Alternatively: ATP + Xanthosine 5'-phosphate + L-Glutamine + H2O <=> AMP + Diphosphate + GMP + L-Glutamate (R01231, EC 6.3.5.2). Catalysed by GMP synthase (glutamine-hydrolysing): guaA.
(3) GMP <=> GDP. ATP + GMP <=> ADP + GDP (R00332, EC 2.7.4.8). Catalysed by guanylate kinase: S101446_02281.
(4) GDP <=> GTP. ATP + GDP <=> ADP + GTP (R00330, EC 2.7.4.6). Catalysed by nucleoside-diphosphate kinase: S101446_03015.

[Adenine ribonucleotide biosynthesis, IMP => ADP,ATP (module M00049, complete in this genome)]
(1) IMP => N6-(1,2-Dicarboxyethyl)-AMP. GTP + IMP + L-Aspartate <=> GDP + Orthophosphate + N6-(1,2-Dicarboxyethyl)-AMP (R01135, EC 6.3.4.4). Catalysed by adenylosuccinate synthase: purA (S101446_02832).
(2) N6-(1,2-Dicarboxyethyl)-AMP => AMP. N6-(1,2-Dicarboxyethyl)-AMP <=> Fumarate + AMP (R01083, EC 4.3.2.2). Catalysed by adenylosuccinate lyase: purB.
(3) AMP <=> ADP. ATP + AMP <=> 2 ADP (R00127, EC 2.7.4.3). Catalysed by adenylate kinase: S101446_01503.
(4) ADP <=> ATP. ATP + NDP <=> ADP + Nucleoside triphosphate (R00331, EC 2.7.4.6). Catalysed by nucleoside-diphosphate kinase: S101446_03015.

[Deoxyribonucleotide biosynthesis, ADP/GDP/CDP/UDP => dATP/dGTP/dCTP/dUTP (module M00053, complete in this genome)]
(1) ADP => dADP. dADP + Thioredoxin disulfide + H2O <=> Thioredoxin + ADP (R02017, EC 1.17.4.1). Catalysed by ribonucleoside-diphosphate reductase alpha chain: nrdA (S101446_01081), S101446_02628; ribonucleoside-diphosphate reductase beta chain: nrdB (S101446_00547), S101446_01080.
(2) dADP <=> dATP. ATP + dADP <=> ADP + dATP (R01137, EC 2.7.4.6). Catalysed by nucleoside-diphosphate kinase: S101446_03015.
(3) New starting compound: GDP => dGDP. dGDP + Thioredoxin disulfide + H2O <=> GDP + Thioredoxin (R02019, EC 1.17.4.1). Catalysed by ribonucleoside-diphosphate reductase alpha chain: nrdA, S101446_02628; ribonucleoside-diphosphate reductase beta chain: nrdB, S101446_01080.
(4) dGDP <=> dGTP. ATP + dGDP <=> ADP + dGTP (R01857, EC 2.7.4.6). Catalysed by nucleoside-diphosphate kinase: S101446_03015.
(5) New starting compound: CDP => dCDP. dCDP + Thioredoxin disulfide + H2O <=> Thioredoxin + CDP (R02024, EC 1.17.4.1). Catalysed by ribonucleoside-diphosphate reductase alpha chain: nrdA, S101446_02628; ribonucleoside-diphosphate reductase beta chain: nrdB, S101446_01080.
(6) dCDP => dCTP. ATP + dCDP <=> ADP + dCTP (R02326, EC 2.7.4.6). Catalysed by nucleoside-diphosphate kinase: S101446_03015.
(7) New starting compound: UDP => dUDP. dUDP + Thioredoxin disulfide + H2O <=> Thioredoxin + UDP (R02018, EC 1.17.4.1). Catalysed by ribonucleoside-diphosphate reductase alpha chain: nrdA, S101446_02628; ribonucleoside-diphosphate reductase beta chain: nrdB, S101446_01080.
(8) dUDP => dUTP. ATP + dUDP <=> ADP + dUTP (R02331, EC 2.7.4.6). Catalysed by nucleoside-diphosphate kinase: S101446_03015.

[Purine degradation, xanthine => urea (module M00546, partly present)]
(1) Xanthine => Urate. Xanthine + NAD+ + H2O <=> Urate + NADH + H+ (R02103, EC 1.17.1.4). Catalysed by xanthine dehydrogenase YagR molybdenum-binding subunit: yagR (S101446_00186), S101446_03466; xanthine dehydrogenase YagS FAD-binding subunit: yagS (S101446_00187), S101446_00315, S101446_03467; xanthine dehydrogenase small subunit: xdhA (S101446_00125), S101446_03022; xanthine dehydrogenase large subunit: xdhB (S101446_03023); xanthine dehydrogenase YagT iron-sulfur-binding subunit: coxS (S101446_00188), S101446_03468.
(2) Urate => 5-Hydroxyisourate. Urate + NADH + H+ + Oxygen <=> 5-Hydroxyisourate + NAD+ + H2O (R09514, EC 1.14.13.113). Catalysed by FAD-dependent urate hydroxylase: S101446_03026.
(3) 5-Hydroxyisourate => 5-Hydroxy-2-oxo-4-ureido-2,5-dihydro-1H-imidazole-5-carboxylate. 5-Hydroxyisourate + H2O <=> 5-Hydroxy-2-oxo-4-ureido-2,5-dihydro-1H-imidazole-5-carboxylate (R06601, EC 3.5.2.17). Catalysed by 5-hydroxyisourate hydrolase: uraH (S101446_03034).
(4) 5-Hydroxy-2-oxo-4-ureido-2,5-dihydro-1H-imidazole-5-carboxylate => (S)-Allantoin. 5-Hydroxy-2-oxo-4-ureido-2,5-dihydro-1H-imidazole-5-carboxylate <=> (S)-Allantoin + CO2 (R06604, EC 4.1.1.97). Catalysed by 2-oxo-4-hydroxy-4-carboxy-5-ureidoimidazoline decarboxylase: uraD (S101446_03033).
(5) (S)-Allantoin <=> Allantoate. (S)-Allantoin + H2O <=> Allantoate (R02425, EC 3.5.2.5). Catalysed by allantoinase: allB (S101446_00780); allantoinase: S101446_03032.
(6) Allantoate <=> Urea. Reaction R02422.

[Adenine ribonucleotide degradation, AMP => Urate (module M00958, partly present)]
(1) AMP => IMP. Reaction R00181.
(2) IMP => Inosine. Reaction R01126.
(3) From the substrate of step 1: AMP => Adenosine. Reaction R00183.
(4) Adenosine => Inosine. Adenosine + H2O <=> Inosine + Ammonia (R01560, EC 3.5.4.4). Catalysed by purine-nucleoside/S-methyl-5'-thioadenosine phosphorylase / adenosine deaminase: S101446_02657.
(5) Inosine <=> Hypoxanthine. Inosine + Orthophosphate <=> Hypoxanthine + alpha-D-Ribose 1-phosphate (R01863, EC 2.4.2.1). Catalysed by purine-nucleoside/S-methyl-5'-thioadenosine phosphorylase / adenosine deaminase: S101446_02657.
(6) Hypoxanthine => Xanthine. Hypoxanthine + NAD+ + H2O <=> Xanthine + NADH + H+ (R01768, EC 1.17.1.4). Catalysed by xanthine dehydrogenase YagR molybdenum-binding subunit: yagR, S101446_03466; xanthine dehydrogenase YagS FAD-binding subunit: yagS, S101446_00315, S101446_03467; xanthine dehydrogenase small subunit: xdhA, S101446_03022; xanthine dehydrogenase large subunit: xdhB; xanthine dehydrogenase YagT iron-sulfur-binding subunit: coxS, S101446_03468.
(7) Xanthine => Urate. Reaction R02103 (yagR, S101446_03466, yagS, S101446_00315, S101446_03467, xdhA, S101446_03022, xdhB, coxS, S101446_03468), as in step 1 of module M00546.

[Guanine ribonucleotide degradation, GMP => Urate (module M00959, partly present)]
(1) GMP => Guanosine. Reaction R01227.
(2) Guanosine <=> Guanine. Guanosine + Orthophosphate <=> Guanine + alpha-D-Ribose 1-phosphate (R02147, EC 2.4.2.1). Catalysed by purine-nucleoside/S-methyl-5'-thioadenosine phosphorylase / adenosine deaminase: S101446_02657.
(3) Guanine => Xanthine. Guanine + H2O <=> Xanthine + Ammonia (R01676, EC 3.5.4.3). Catalysed by guanine deaminase: guaD (S101446_00585), S101446_01184.
(4) Xanthine => Urate. Reaction R02103 (yagR, S101446_03466, yagS, S101446_00315, S101446_03467, xdhA, S101446_03022, xdhB, coxS, S101446_03468), as in step 1 of module M00546.

[Further reactions]
* D-Ribose 5-phosphate => 5-Phospho-alpha-D-ribose 1-diphosphate. ATP + D-Ribose 5-phosphate <=> AMP + 5-Phospho-alpha-D-ribose 1-diphosphate (R01049, EC 2.7.6.1). Catalysed by ribose-phosphate pyrophosphokinase: prpS (S101446_02659).
* 1-(5'-Phosphoribosyl)-5-amino-4-imidazolecarboxamide <=> 5-Amino-4-imidazolecarboxyamide. 1-(5'-Phosphoribosyl)-5-amino-4-imidazolecarboxamide + Diphosphate <=> 5-Amino-4-imidazolecarboxyamide + 5-Phospho-alpha-D-ribose 1-diphosphate (R04378, EC 2.4.2.7). Catalysed by adenine phosphoribosyltransferase: S101446_02401.
* AMP => Adenine. AMP + H2O <=> Adenine + D-Ribose 5-phosphate (R00182, EC 3.2.2.4). Catalysed by AMP nucleosidase: S101446_02584.
* Adenine => Hypoxanthine. Adenine + H2O <=> Hypoxanthine + Ammonia (R01244, EC 3.5.4.2). Catalysed by adenine deaminase: S101446_02488.
* dAMP <=> dADP. ATP + dAMP <=> ADP + dADP (R01547, EC 2.7.4.3). Catalysed by adenylate kinase: S101446_01503.
* AMP <=> Adenine. AMP + Diphosphate <=> Adenine + 5-Phospho-alpha-D-ribose 1-diphosphate (R00190, EC 2.4.2.7). Catalysed by adenine phosphoribosyltransferase: S101446_02401.
* Adenosine <=> Adenine. Adenosine + Orthophosphate <=> Adenine + alpha-D-Ribose 1-phosphate (R01561, EC 2.4.2.1). Catalysed by purine-nucleoside/S-methyl-5'-thioadenosine phosphorylase / adenosine deaminase: S101446_02657.
* Xanthine => Xanthosine 5'-phosphate. Xanthosine 5'-phosphate + Diphosphate <=> Xanthine + 5-Phospho-alpha-D-ribose 1-diphosphate (R02142, EC 2.4.2.22). Catalysed by xanthine phosphoribosyltransferase: S101446_01231.
* Allantoate => (S)-Ureidoglycine. Allantoate + H2O <=> (S)-Ureidoglycine + Ammonia + CO2 (R02423, EC 3.5.3.9). Catalysed by allantoate deiminase: allC (S101446_03030).
* Oxamate => Oxalate + Ammonia. Oxamate + H2O <=> Oxalate + Ammonia (R11617, EC 3.5.1.126). Catalysed by oxamate amidohydrolase: S101446_03029.
* (S)-Ureidoglycine => Glycine + Oxalureate. (S)-Ureidoglycine + Glyoxylate <=> Glycine + Oxalureate (R10908, EC 2.6.1.112). Catalysed by (S)-ureidoglycine---glyoxylate transaminase: pucG (S101446_03031).
* ATP => AMP. ATP + H2O <=> AMP + Diphosphate (R00087, EC 3.6.1.9). Catalysed by nucleoside triphosphate diphosphatase: mazG (S101446_02827).
* ATP => 3',5'-Cyclic AMP. ATP <=> 3',5'-Cyclic AMP + Diphosphate (R00089, EC 4.6.1.1). Catalysed by adenylate cyclase: S101446_00022.
* Guanine => GMP. GMP + Diphosphate <=> Guanine + 5-Phospho-alpha-D-ribose 1-diphosphate (R01229, EC 2.4.2.22). Catalysed by xanthine phosphoribosyltransferase: S101446_01231.
* dGTP => dGMP. dGTP + H2O <=> dGMP + Diphosphate (R01855, EC 3.6.1.-). Catalysed by XTP/dITP diphosphohydrolase: rdgB (S101446_02427).
* dGMP <=> dGDP. ATP + dGMP <=> ADP + dGDP (R02090, EC 2.7.4.8). Catalysed by guanylate kinase: S101446_02281.
* N6-Succino-2-amino-2'-deoxyadenylate => dZMP. N6-Succino-2-amino-2'-deoxyadenylate <=> dZMP + Fumarate (R12851, EC 4.3.2.2). Catalysed by adenylosuccinate lyase: purB.
* dZMP => dZDP. dZMP + ATP <=> dZDP + ADP (R12852, EC 2.7.4.8). Catalysed by guanylate kinase: S101446_02281.
* dZDP => dZTP. dZDP + ATP <=> dZTP + ADP (R12853, EC 2.7.4.6). Catalysed by nucleoside-diphosphate kinase: S101446_03015.
* dGTP => Deoxyguanosine. dGTP + H2O <=> Deoxyguanosine + Triphosphate (R01856, EC 3.1.5.1). Catalysed by dGTPase: S101446_02855.
* GTP => GMP. GTP + H2O <=> GMP + Diphosphate (R00426, EC 3.6.1.9). Catalysed by nucleoside triphosphate diphosphatase: mazG.
* GTP => Guanosine 3'-diphosphate 5'-triphosphate. ATP + GTP <=> AMP + Guanosine 3'-diphosphate 5'-triphosphate (R00429, EC 2.7.6.5). Catalysed by GTP diphosphokinase / guanosine-3',5'-bis(diphosphate) 3'-diphosphatase: relA (S101446_02905).
* Guanosine 3'-diphosphate 5'-triphosphate <=> Guanosine 3',5'-bis(diphosphate). Guanosine 3'-diphosphate 5'-triphosphate + H2O <=> Guanosine 3',5'-bis(diphosphate) + Orthophosphate (R03409, EC 3.6.1.11, 3.6.1.40). Catalysed by exopolyphosphatase / guanosine-5'-triphosphate,3'-diphosphate pyrophosphatase: S101446_01041, S101446_03020.
* Guanosine 3',5'-bis(diphosphate) <=> GDP. Guanosine 3',5'-bis(diphosphate) + H2O <=> GDP + Diphosphate (R00336, EC 3.1.7.2). Catalysed by GTP diphosphokinase / guanosine-3',5'-bis(diphosphate) 3'-diphosphatase: relA.
* GTP => 3',5'-Cyclic GMP. GTP <=> 3',5'-Cyclic GMP + Diphosphate (R00434, EC 4.6.1.1). Catalysed by adenylate cyclase: S101446_00022.
* IDP <=> ITP. ATP + IDP <=> ADP + ITP (R00722, EC 2.7.4.6). Catalysed by nucleoside-diphosphate kinase: S101446_03015.
* ITP => IMP. ITP + H2O <=> IMP + Diphosphate (R00720, EC 3.6.1.66). Catalysed by XTP/dITP diphosphohydrolase: rdgB; nucleoside triphosphate diphosphatase: mazG.
* ADP-ribose => alpha-D-Ribose 1-phosphate. ADP-ribose + H2O <=> alpha-D-Ribose 1-phosphate + AMP (R01885, EC 3.6.1.21). Catalysed by ADP-sugar diphosphatase: S101446_00578.
* alpha-D-Ribose 1-phosphate <=> D-Ribose 5-phosphate (R01057, EC 5.4.2.2). Catalysed by phosphoglucomutase: S101446_00909.
* XTP => Xanthosine 5'-phosphate. XTP + H2O <=> Xanthosine 5'-phosphate + Diphosphate (R02720, EC 3.6.1.66). Catalysed by XTP/dITP diphosphohydrolase: rdgB.
* dIDP <=> dITP. ATP + dIDP <=> ADP + dITP (R03530, EC 2.7.4.6). Catalysed by nucleoside-diphosphate kinase: S101446_03015.
* dITP => 2'-Deoxyinosine 5'-phosphate. dITP + H2O <=> 2'-Deoxyinosine 5'-phosphate + Diphosphate (R03531, EC 3.6.1.66). Catalysed by XTP/dITP diphosphohydrolase: rdgB.
* 2',3'-Cyclic AMP => 3'-AMP. 2',3'-Cyclic AMP + H2O <=> 3'-AMP (R03537, EC 3.1.4.16). Catalysed by 2',3'-cyclic-nucleotide 2'-phosphodiesterase: S101446_02583.
* 2',3'-Cyclic GMP => Guanosine 3'-phosphate. 2',3'-Cyclic GMP + H2O <=> Guanosine 3'-phosphate (R05135, EC 3.1.4.16). Catalysed by 2',3'-cyclic-nucleotide 2'-phosphodiesterase: S101446_02583.
* Sulfate => Adenylyl sulfate. ATP + Sulfate <=> Diphosphate + Adenylyl sulfate (R00529, EC 2.7.7.4). Catalysed by bifunctional enzyme CysN/CysC: S101446_01006; sulfate adenylyltransferase subunit 2: cysD (S101446_01005).
* Adenylyl sulfate => 3'-Phosphoadenylyl sulfate. ATP + Adenylyl sulfate <=> ADP + 3'-Phosphoadenylyl sulfate (R00509, EC 2.7.1.25). Catalysed by bifunctional enzyme CysN/CysC: S101446_01006.

[Modules complete in this genome]
* De novo purine biosynthesis, PRPP + glutamine => IMP (M00048)
* Adenine ribonucleotide biosynthesis, IMP => ADP,ATP (M00049)
* Guanine ribonucleotide biosynthesis, IMP => GDP,GTP (M00050)
* Deoxyribonucleotide biosynthesis, ADP/GDP/CDP/UDP => dATP/dGTP/dCTP/dUTP (M00053)
* PRPP biosynthesis, ribose-5P => PRPP (M00005)
